Type VI secretion system in Allofrancisella guangzhouensis 08HL01032

Genome GCF_000815225.1 (Gammaproteobacteria); 5 of 25 orthologous groups present.

- TssB, Type VI secretion system sheath component TssB/VipA/Hcp2 (COG3516): SD28_RS01185 (WP_039123283.1, 184 aa), SD28_RS07235 (WP_039125478.1, 177 aa)
- TssC, Type VI secretion system sheath component TssC/VipB (COG3517): SD28_RS01190 (WP_039123286.1, 508 aa), SD28_RS07240 (WP_039125480.1, 493 aa)
- TssK, Type VI secretion system baseplate component TssK/ImpJ/VasE (COG3522): SD28_RS01205 (WP_039123290.1, 406 aa)
- TssL, Type VI secretion system membrane component TssL/VasF/DotU (COG3455): SD28_RS01220 (WP_039123297.1, 203 aa), SD28_RS07285 (WP_039125500.1, 195 aa)
- TssM, Type VI secretion system membrane component TssM/ImcF/VasK (COG3523): SD28_RS01175 (WP_052251848.1, 1091 aa)
Not found in this genome: TssA (COG3515), TssD (COG3157), TssE (COG3518), TssF (COG3519), TssG (COG3520), TssI (COG3501), TssJ (COG3521), TssN (COG6047), TssO (COG6048), Fha1 (COG3456), PAAR (COG4104), TagF (COG3913), TagJ (COG4455), TagO (COG6040), Tai4 (COG6045), Tsi6 (COG6042), Tsi6 (COG6043), TsiV (COG6046), Tae4 (COG6044), VasL (COG6041)
